One subsystem of AGORA2 Lactobacillus apodemi DSM 16634 JCM 16172, a genome-scale metabolic model of Lactobacillus apodemi DSM 16634 JCM 16172, version 2.01: 23 reactions and 14 genes.
Reactions are grouped by the subsystem they have in other AGORA2 strains.

1. Carbamoyl-Phosphate Synthase (Glutamine-Hydrolysing), EC 6.3.5.5
   2 ATP + L-glutamine + H2O + Bicarbonate → 2 ADP + Carbamoyl phosphate + L-glutamate + 2 H+ + phosphate  (cytoplasm)
   Genes: FC32_RS08155 and FC32_RS08160

2. aspartate carbamoyltransferase, EC 2.1.3.2
   L-aspartate + Carbamoyl phosphate → N-Carbamoyl-L-aspartate + H+ + phosphate  (cytoplasm)
   Genes: FC32_RS08170

3. Dihydroorotase, EC 3.5.2.3
   (S)-dihydroorotate + H2O ⇌ N-Carbamoyl-L-aspartate + H+  (cytoplasm)
   Genes: FC32_RS08165

4. CTP Synthase (Glutamine), EC 6.3.4.2
   ATP + L-glutamine + H2O + UTP → ADP + CTP + L-glutamate + 2 H+ + phosphate  (cytoplasm)
   Genes: FC32_RS05430

5. dihydoorotic acid dehydrogenase (quinone8), EC 1.3.5.2
   (S)-dihydroorotate + Ubiquinone-8 → Orotate + Ubiquinol-8  (cytoplasm)
   Genes: unknown gene and FC32_RS08150

6. Orotidine-5-phosphate pyrophosphate phosphoribosyltransferase, EC 2.4.2.10
   Orotate + 5-Phospho-alpha-D-ribose 1-diphosphate → Orotidine 5-phosphate + Diphosphate  (cytoplasm)
   Genes: FC32_RS08140

7. Orotidine-5-Phosphate Decarboxylase, EC 4.1.1.23
   H+ + Orotidine 5-phosphate → CO2 + UMP  (cytoplasm)
   Genes: FC32_RS08145

8. dihydroorotic acid (menaquinone-8), EC 1.3.5.2
   (S)-dihydroorotate + Menaquinone 8 → Menaquinol 8 + Orotate  (cytoplasm)
   Genes: FC32_RS08150 and unknown gene

9. Uridine Kinase (ATP:Uridine), EC 2.7.1.213, 2.7.1.48
   ATP + Uridine → ADP + H+ + UMP  (cytoplasm)
   Genes: FC32_RS07360

10. cytidine kinase (dCTP:Cytidine), EC 2.7.1.48
   Cytidine + dCTP → CMP + dCDP + H+  (cytoplasm)
   Genes: FC32_RS07360

11. cytidine kinase (dUTP:Cytidine), EC 2.7.1.48
   Cytidine + dUTP → CMP + dUDP + H+  (cytoplasm)
   Genes: FC32_RS07360

12. cytidine kinase (dATP:Cytidine), EC 2.7.1.48
   Cytidine + dATP → CMP + dADP + H+  (cytoplasm)
   Genes: FC32_RS07360

13. cytidine kinase (dGTP:Cytidine), EC 2.7.1.48
   Cytidine + dGTP → CMP + dGDP + H+  (cytoplasm)
   Genes: FC32_RS07360

14. cytidine kinase (dTTP:Cytidine), EC 2.7.1.48
   Cytidine + dTTP → CMP + dTDP + H+  (cytoplasm)
   Genes: FC32_RS07360

15. uridine kinase (GTP:Uridine), EC 2.7.1.48
   GTP + Uridine → GDP + H+ + UMP  (cytoplasm)
   Genes: FC32_RS07360

16. uridine kinase (ITP:Uridine), EC 2.7.1.48
   ITP(3-) + Uridine → H+ + IDP(3-) + UMP  (cytoplasm)
   Genes: FC32_RS07360

17. uridine kinase (UTP:Uridine), EC 2.7.1.48
   Uridine + UTP → H+ + UDP + UMP  (cytoplasm)
   Genes: FC32_RS07360

18. uridine kinase (dCTP:Uridine), EC 2.7.1.48
   dCTP + Uridine → dCDP + H+ + UMP  (cytoplasm)
   Genes: FC32_RS07360

19. uridine kinase (dUTP:Uridine), EC 2.7.1.48
   dUTP + Uridine → dUDP + H+ + UMP  (cytoplasm)
   Genes: FC32_RS07360

20. uridine kinase (dATP:Uridine), EC 2.7.1.48
   dATP + Uridine → dADP + H+ + UMP  (cytoplasm)
   Genes: FC32_RS07360

21. uridine kinase (dGTP:Uridine), EC 2.7.1.48
   dGTP + Uridine → dGDP + H+ + UMP  (cytoplasm)
   Genes: FC32_RS07360

22. uridine kinase (dTTP:Uridine), EC 2.7.1.48
   dTTP + Uridine → dTDP + H+ + UMP  (cytoplasm)
   Genes: FC32_RS07360

23. yUMP synthetase, EC 4.2.1.70
   alpha-D-Ribose 5-phosphate + uracil ⇌ H2O + Pseudouridine 5-phosphate  (cytoplasm)
   Genes: (FC32_RS08935 and FC32_RS04360) or unknown genes and FC32_RS08185 and unknown gene and FC32_RS07590 and FC32_RS10175)

Genes: FC32_RS08170, FC32_RS08155, FC32_RS08160, FC32_RS05430, FC32_RS08150, FC32_RS08165, FC32_RS08145, FC32_RS08140, FC32_RS07360, FC32_RS08935, FC32_RS04360, FC32_RS08185, FC32_RS07590, FC32_RS10175

Subsystem: Pyrimidine synthesis